Menaquinone biosynthesis in Hydrogenophaga PBC

Genome GCF_000263795.2 (Betaproteobacteria); 6 of 12 orthologous groups present.

- MenH, 2-succinyl-6-hydroxy-2,4-cyclohexadiene-1-carboxylate synthase (COG0596; EC 4.2.99.20): Q5W_RS03755 (WP_035621920.1, 305 aa), Q5W_RS06155 (WP_009516906.1, 318 aa), Q5W_RS06610 (WP_035623916.1, 278 aa), Q5W_RS06765 (WP_009518975.1, 271 aa), Q5W_RS07060 (WP_009518933.1, 255 aa), Q5W_RS07470 (WP_009518325.1, 287 aa), Q5W_RS09090 (WP_009515510.1, 251 aa), Q5W_RS10125 (WP_009517430.1, 461 aa), Q5W_RS10830 (WP_009515864.1, 248 aa), Q5W_RS11945 (WP_009517573.1, 242 aa), Q5W_RS12110 (WP_009517541.1, 306 aa), Q5W_RS13395 (WP_009515299.1, 309 aa), Q5W_RS14310 (WP_138820295.1, 277 aa), Q5W_RS20340 (WP_009520600.1, 144 aa), Q5W_RS22170 (WP_009515115.1, 271 aa), Q5W_RS22985 (WP_009516971.1, 321 aa)
- MenE/FadK, O-succinylbenzoic acid-CoA ligase (COG0318; EC 6.2.1.26): Q5W_RS03275 (WP_084462926.1, 532 aa), Q5W_RS06055 (WP_009516886.1, 514 aa), Q5W_RS07730 (WP_158515830.1, 4202 aa), Q5W_RS08960 (WP_009515560.1, 633 aa), Q5W_RS08970 (WP_069902837.1, 620 aa), Q5W_RS08980 (WP_009515552.1, 616 aa), Q5W_RS09140 (WP_039877591.1, 546 aa), Q5W_RS09330 (WP_009518645.1, 547 aa), Q5W_RS10155 (WP_009517436.1, 542 aa), Q5W_RS11410 (WP_069902897.1, 513 aa), Q5W_RS12295 (WP_009519076.1, 520 aa), Q5W_RS19080 (WP_009519610.1, 567 aa), Q5W_RS19505 (WP_009517739.1, 605 aa), Q5W_RS20045 (WP_009516098.1, 517 aa), Q5W_RS21575 (WP_009519380.1, 509 aa), Q5W_RS22670 (WP_009519483.1, 564 aa), Q5W_RS23060 (WP_009516957.1, 536 aa), Q5W_RS23600 (WP_009515342.1, 521 aa), Q5W_RS24170 (WP_069903092.1, 561 aa)
- MenB, 1,4-dihydroxy-2-naphthoyl-CoA synthase (COG0447; EC 4.1.3.36): Q5W_RS13090 (WP_009515206.1, 265 aa)
- FadM, 1,4-dihydroxy-2-naphthoyl-CoA hydrolase (COG0824; EC 3.1.2.28): Q5W_RS06910 (WP_009518904.1, 140 aa), Q5W_RS07225 (WP_035624208.1, 136 aa), Q5W_RS08440 (WP_009520354.1, 147 aa), Q5W_RS08945 (WP_069902835.1, 139 aa), Q5W_RS09550 (WP_009518598.1, 289 aa), Q5W_RS12930 (WP_009519012.1, 135 aa)
- Add, 6-amino-6-deoxyfutalosine deaminase (COG1816; EC 3.5.4.40): Q5W_RS03510 (WP_009517912.1, 334 aa)
- MtnN, Futalosine hydrolase (COG0775; EC 3.2.2.26): Q5W_RS17305 (WP_009517065.1, 502 aa), Q5W_RS24175 (WP_069903093.1, 250 aa)
Not found in this genome: MenF (COG1169), MenD (COG1165), MenC (COG1441), MenA (COG1575), MqnA (COG1427), MqnD (COG2107)
